L-threonine biosynthesis in Aliterella atlantica CENA595

Class: Amino-acid biosynthesis. Proteins placed by automatic annotation (unreviewed entries).

Sub-pathway: L-threonine from L-aspartate
Step 1 of 5: aspartate kinase (EC 2.7.2.4). Genes: UH38_17400 (A0A0D8ZP76)
  L-aspartate + ATP = 4-phospho-L-aspartate + ADP [RHEA:23776]
Step 2 of 5: aspartate-semialdehyde dehydrogenase (EC 1.2.1.11). Genes: asd (UH38_22405, A0A0D8ZLK3)
  L-aspartate 4-semialdehyde + phosphate + NADP(+) = 4-phospho-L-aspartate + NADPH + H(+) [RHEA:24284]
Step 3 of 5: homoserine dehydrogenase (EC 1.1.1.3). Genes: UH38_08885 (A0A0D8ZYE4)
  L-homoserine + NADP(+) = L-aspartate 4-semialdehyde + NADPH + H(+) [RHEA:15761]
Step 4 of 5: homoserine kinase (EC 2.7.1.39). Genes: thrB (UH38_17300, A0A0D8ZNY2)
  L-homoserine + ATP = O-phospho-L-homoserine + ADP + H(+) [RHEA:13985]
Step 5 of 5: threonine synthase (EC 4.2.3.1). Genes: UH38_11390 (A0A0D8ZS74), UH38_01265 (A0A0D8ZXE0)
  O-phospho-L-homoserine + H2O = L-threonine + phosphate [RHEA:10840]
